EMBL GEMs Meiothermus timidus DSM 17022: Exchange and demand reactions
Organism: Meiothermus timidus DSM 17022
110 reactions.

Boundary reactions, extracellular space, both ways: D-Glucose; H2O; Meso-2,6-Diaminoheptanedioate; H+; 3'-AMP; 3'-cmp; 3'-GMP; 3-Oxoadipate; 3'-UMP; 4-Aminobenzoate; 4-Hydroxybenzaldehyde; Chloride; Dextrin; L-Arabinose; L Arabinitol; Acetaldehyde; Phosphate; Ammonium; D-Alanyl-D-alanine; D-Alanine; Maltose; Maltotriose; Fe3+; L-Lysine; Potassium; Benzaldehyde; Benzoate; Calcium; Catechol; Cellulose (n=6 repeating units); Citrate; Magnesium; Mn2+; Co2+; Zinc; CO2; Cu2+; Cu+; O2; Decanoate (n-C10:0); Deoxyribose; D-Galacturonate; Ethanolamine; Fe2+; Enterochelin; Fe-enterobactin; D-Glucose 6-phosphate; D-Galactose; L-Galactonate; Reduced glutathione; D-Gluconate; D-Glucarate; D-Glucuronate; Beta-1,3/1,4-glucan (Barley, n=6, Glc beta1->3,4 Glc); Beta-1,3/1,4-glucan (Barley, n=4, Glc beta1->3,4 Glc); Glycerol 3-phosphate; Hydrogen sulfide; 4-Hydroxyphenylacetate; Hexanoate (n-C6:0); Taurine; Indole 3 acetaldehyde; L-Isoleucine; Indole; Lactose; L-Lactate; Laminaribiose; Laminarin (n=30 repeat units, beta -1,3 glc); Maltoheptaose; Maltotetraose; Two linked disacharide pentapeptide murein units (uncrosslinked, middle of chain); Two disacharide linked murein units, pentapeptide crosslinked tetrapeptide (A2pm->D-ala) (middle of chain); Two disacharide linked murein units, pentapeptide corsslinked tripeptide (A2pm->A2pm) (middle of chain); Three linked disacharide pentapeptide murein units (uncrosslinked, middle of chain); Three disacharide linked murein units (pentapeptide crosslinked tetrapeptide (A2pm->D-ala) tetrapeptide corsslinked tetrapeptide (A2pm->D-ala)) (middle of chain); Melibiose; Molybdate; Undecaprenyl-diphospho-N-acetylmuramoyl-(N-acetylglucosamine)-L-ala-D-glu-meso-2,6-diaminopimeloyl-D-ala-D-ala; Undecaprenyl diphosphate; Nitrite; Nitrate; Undecaprenyl diphosphate galactose-rhamnose-mannose-abequose-acetyl; Octanoate (n-C8:0); Phenylacetic acid; Phthiocerol dimycocerosate A (Mtb); Putrescine; Pyridoxine; Pyruvate; L-Valine; Raffinose; Ribitol; Spermidine; D-Ribose; D-Sorbitol; Sulfur; Trehalose; Undecaprenyl phosphate; Xylan (12 backbone units, 3 glcur side chain); Xylan (4 backbone units, 1 glcur side chain); Xylan (8 backbone units, 2 glcur side chain); Xylotriose; D-Xylose; Xylobiose.
Boundary reactions, cytosol, leaves the system: P-Cresol; 4-Hydroxy-benzyl alcohol; 5'-deoxyribose; Bis-molybdopterin guanine dinucleotide; Heme O; 4-hydroxy-5-methyl-3(2H)-furanone; Lipoate (protein bound); Siroheme.